AGORA2 Eubacterium ventriosum ATCC 27560: Fatty acid oxidation
Organism: Eubacterium ventriosum ATCC 27560
9 reactions and 5 genes.

1. acetyl-CoA C-acyltransferase (butanoyl-CoA) (r) (ACACT2r), EC 2.3.1.16
   Acetyl-CoA + Butanoyl-CoA ⇌ 3-Oxohexanoyl-CoA + CoA  (cytosol)
   Genes: 411463.4.peg.2406 or 411463.4.peg.2406
   MetaNetX MNXR343

2. acetyl-CoA C-acyltransferase (hexanoyl-CoA) (r) (ACACT3r), EC 2.3.1.16
   Acetyl-CoA + Hexanoyl-CoA (n-C6:0CoA) ⇌ 3-Oxooctanoyl-CoA + CoA  (cytosol)
   Genes: 411463.4.peg.2406
   MetaNetX MNXR344

3. acetyl-CoA C-acyltransferase (octanoyl-CoA) (r) (ACACT4r), EC 2.3.1.16
   Acetyl-CoA + Octanoyl-CoA (n-C8:0CoA) ⇌ 3-Oxodecanoyl-CoA + CoA  (cytosol)
   Genes: 411463.4.peg.2406
   MetaNetX MNXR345

4. acetyl-CoA C-acyltransferase (decanoyl-CoA) (r) (ACACT5r), EC 2.3.1.16
   Acetyl-CoA + Decanoyl-CoA (n-C10:0CoA) ⇌ 3-Oxododecanoyl-CoA + CoA  (cytosol)
   Genes: 411463.4.peg.2406
   MetaNetX MNXR346

5. acetyl-CoA C-acyltransferase (dodecanoyl-CoA) (r) (ACACT6r), EC 2.3.1.16
   Acetyl-CoA + Dodecanoyl-CoA (n-C12:0CoA) ⇌ 3-Oxotetradecanoyl-CoA + CoA  (cytosol)
   Genes: 411463.4.peg.2406
   MetaNetX MNXR347

6. acetyl-CoA C-acyltransferase (tetradecanoyl-CoA) (r) (ACACT7r), EC 2.3.1.16
   Acetyl-CoA + Tetradecanoyl-CoA (n-C14:0CoA) ⇌ 3-oxopalmitoyl-CoA(4-) + CoA  (cytosol)
   Genes: 411463.4.peg.2406
   MetaNetX MNXR348

7. Acetyl Coenzyme A Carboxylase (ACCOAC), EC 6.4.1.2
   Acetyl-CoA + ATP + Bicarbonate → ADP + H+ + Malonyl-CoA + phosphate  (cytosol)
   Genes: 411463.4.peg.1873
   Rhea 11311; KEGG R00742; MetaNetX MNXR95219

8. Malonyl Coenzyme A-Acp Transacylase (MCOATA), EC 2.3.1.85
   acyl carrier protein + Malonyl-CoA ⇌ CoA + Malonyl-[acyl-carrier protein]  (cytosol)
   Genes: 411463.4.peg.880
   MetaNetX MNXR35619

9. Acetyl Coenzyme A Acp Transacylase (ACOATA), EC 2.3.1.38
   acyl carrier protein + Acetyl-CoA ⇌ Acetyl-ACP + CoA  (cytosol)
   Genes: 411463.4.peg.877 and 411463.4.peg.882
   MetaNetX MNXR35617